Protein homeostasis > ubiquitin-proteasome system > 26S proteasome > 19S regulatory particle > ATPase components > regulatory component RPT1
Davidia involucrata, MapMan bin assignment (PLAZA 5.0)

Identifier: 19.2.5.2.1.1
Parent bin: Protein homeostasis > ubiquitin-proteasome system > 26S proteasome > 19S regulatory particle > ATPase components

Genes assigned to this bin (2):
- Dinv20373
- Dinv37813
